Phosphatidylethanolamine biosynthesis in Mucilaginibacter gotjawali

Class: Phospholipid metabolism. Proteins placed by automatic annotation (unreviewed entries).

Sub-pathway: phosphatidylethanolamine from CDP-diacylglycerol
Step 2 of 2: phosphatidylserine decarboxylase (EC 4.1.1.65). Genes: psd (FHS11_003095, A0A839SJD4)
  a 1,2-diacyl-sn-glycero-3-phospho-L-serine + H(+) = a 1,2-diacyl-sn-glycero-3-phosphoethanolamine + CO2 [RHEA:20828]
